Pyruvate metabolism in Chlamydia avium 10DC88
Subsystem of EMBL GEMs Chlamydia avium 10DC88, a genome-scale metabolic model of Chlamydia avium 10DC88. It holds 3 reactions.
The model file names no subsystems; reactions are grouped by the subsystem or pathway that their identifiers have in BiGG, VMH, KEGG or MetaCyc, so a group may be only a fragment of its pathway.

- Acetate + ATP <=> Acetyl phosphate + ADP in the cytosol. Acetate kinase (EC 2.7.2.15), no gene assigned.
- CoA + 2 Flavodoxin semi oxidized + Pyruvate => Acetyl-CoA + CO2 + 2 Flavodoxin reduced + H+ in the cytosol. Pyruvate synthase, no gene assigned.
- H+ + H2O + 1.5 O2 + Phosphate + Pyruvate => Acetyl phosphate + CO2 + 2 Hydrogen peroxide in the cytosol. Pyruvate Oxidase (2), no gene assigned.